One subsystem of Chlorella Ohadii GEM (fayazsoleymani/c_ohadii_GEM), a genome-scale metabolic model of Chlorella ohadii: 3 reactions and 6 genes.
The model file names no subsystems; reactions are grouped by the subsystem or pathway that their identifiers have in BiGG, VMH, KEGG or MetaCyc, so a group may be only a fragment of its pathway.

1. 6-phosphogluconate dehydrogenase;6-phosphogluconate dehydrogenase, decarboxylating;6-phosphogluconate dehydrogenase (decarboxylating), EC 1.1.1.44
   D-gluconate 6-phosphate [cytoplasm] + NADP+ [cytoplasm] -> pmet_RXN-9952 [0]
   Genes: KAI7844225.1 or KAI7837113.1 or KAI7844226.1

2. 6-phosphogluconolactonase, EC 3.1.1.31
   H2O [chloroplast] + 6-phospho D-glucono-1,5-lactone [chloroplast] + 1.15493e-05 prot_KAI7841107.1 [0] -> H+ [chloroplast] + D-gluconate 6-phosphate [chloroplast]
   Genes: KAI7837306.1

3. RXN-14819_r, EC 1.1.1.363
   6-phospho D-glucono-1,5-lactone + NADH-P-OR-NOP + H+ -> D-glucopyranose-6-phosphate + NAD-P-OR-NOP  (cytoplasm)
   Genes: KAI7846059.1 or KAI7838852.1

Genes: KAI7844225.1, KAI7837113.1, KAI7844226.1, KAI7837306.1, KAI7846059.1, KAI7838852.1

Subsystem: pentose phosphate pathway (oxidative branch) I